Alanine biosynthesis III

Organism: Digitaria exilis
Source: Plant Reactome R-DEX-1119319; GO: alanine biosynthetic process (GO:0006523)

Inferred computationally, by protein orthology, from the curated rice pathway; names of forms and residue numbers follow that pathway's proteins.

Part of: Amino acid biosynthesis

Steps (the source gives no order):

Step 1. Conversion of L-Cys to L-Ala
Reaction: a protein L-cysteine + L-Cys → L-Ala + a protein-S-sulfanylcysteine
Compartment: mitochondrial matrix
Catalysed by: Homologues of Cysteine desulfurase, cysteine desulfurase activity (EC 2.8.1.7)
Where:
  L-Cys = L-cysteine zwitterion
  L-Ala = L-alanine zwitterion
  Homologues of Cysteine desulfurase = any of Dexi4A01G0022070, Dexi4B01G0021290

Step 2. protein L-cysteine+ free L-cysteine->protein-S-sulfanylcysteine+L-alanine plastidic
Reaction: a protein L-cysteine + L-Cys → a protein-S-sulfanylcysteine + L-Ala
Compartment: plastid stroma
Catalysed by: Homologues of Cysteine desulfurase (LOC_OS12G18900.1), cysteine desulfurase activity (EC 2.8.1.7)
Where:
  Homologues of Cysteine desulfurase (LOC_OS12G18900.1) = any of Dexi6B01G0009380, Dexi3B01G0028240, Dexi6A01G0011300, Dexi1A01G0012820

Participating genes (6): Dexi1A01G0012820, Dexi3B01G0028240, Dexi4A01G0022070, Dexi4B01G0021290, Dexi6A01G0011300, Dexi6B01G0009380